# ABC transporters - Viridibacillus arvi
KEGG pathway vij02010
Organism: Viridibacillus arvi (Prokaryotes > Bacteria > Bacilli > Viridibacillus)
Genes are placed on KEGG's reference pathway by orthology. The organism may not use every step.
Class: Environmental Information Processing > Membrane transport

## Interactions and regulation (reference wiring, genes placed by orthology)
- Key: -> activation, -| inhibition, => induced expression, =| repressed expression, --- binding, -+- dissociation, ..> indirect effect, -/- lost interaction, ... state change.
- Orthophosphate is linked to the complex of JNUCC6_08000 [pstB] + pstA + pstC + JNUCC6_08015 [pstS] (relation type not given)
- Orthophosphoric monoester is linked to the complex of phnC + phnE + JNUCC6_16450 [phnD] (relation type not given)
- Teichoic acid is linked to the complex of tagH/JNUCC6_02045 [tagH] + JNUCC6_02040 [tagG]/JNUCC6_17805 [tagG] (relation type not given)
- Hemine is linked to the complex of JNUCC6_13650 [hrtA] + JNUCC6_13645 [hrtB] (relation type not given)
- Spermidine/Putrescine is linked to the complex of JNUCC6_19105 [potA] + JNUCC6_19100 [potB] + JNUCC6_19095 [potC] + JNUCC6_19090 [potD] (relation type not given)
- Fe3+ is linked to the complex of JNUCC6_12545 [afuC] + JNUCC6_12535 [afuB] + JNUCC6_12540 [afuA] (relation type not given)
- L-Cystine is linked to the complex of JNUCC6_02160 [tcyC] + JNUCC6_02155 [tcyB] + JNUCC6_02150 [tcyA] (relation type not given)
- L-Cystine is linked to the complex of JNUCC6_16050 [tcyN]/JNUCC6_16485 [tcyN] + JNUCC6_16055 [tcyM]/JNUCC6_16510 [tcyM] + JNUCC6_16060 [tcyL]/JNUCC6_16505 [tcyL] + JNUCC6_16065 [tcyK]/JNUCC6_16500 [tcyK] (relation type not given)
- Bacitracin is linked to the complex of JNUCC6_15960 [bceA] group (JNUCC6_15960 [bceA], JNUCC6_06100 [bceA], JNUCC6_15405 [bceA], JNUCC6_21965 [bceA]) + JNUCC6_21960 [bceB] group (JNUCC6_21960 [bceB], JNUCC6_06105 [bceB], JNUCC6_15410 [bceB], JNUCC6_15965 [bceB]) (relation type not given)
- Maltose/Maltodextrin is linked to ugpC (relation type not given)
- Betaine/Choline/L-Proline is linked to the complex of JNUCC6_01450 [proV] + JNUCC6_01445 [proW] (relation type not given)
- Betaine/Choline/L-Proline is linked to the complex of JNUCC6_06735 [opuA]/JNUCC6_16075 [opuA] + JNUCC6_16080 [opuBD]/JNUCC6_16090 [opuBD] + JNUCC6_06730 [opuC]/JNUCC6_16085 [opuC] (relation type not given)
- Galactose oligosaccharide/Cyclomaltodextrin/Maltodextrin is linked to ugpC (relation type not given)
- L-Lysine is linked to the complex of JNUCC6_14990 [lysY] + JNUCC6_14985 [lysX2] + JNUCC6_14980 [lysX1] (relation type not given)
- L-Valine/L-Leucine/L-Isoleucine is linked to the complex of JNUCC6_15130 [livF] + JNUCC6_15125 [livG] + JNUCC6_15120 [livM] + JNUCC6_15115 [livH] + JNUCC6_15110 [livK] (relation type not given)
- Melibiose/Raffinose/Isomaltotriose is linked to the complex of ugpC + JNUCC6_16225 [msmG] + JNUCC6_16220 [msmF] + JNUCC6_16215 [msmE] (relation type not given)
- Mannitol/D-Sorbitol is linked to ugpC (relation type not given)
- D-Methionine is linked to the complex of JNUCC6_10745 [metN]/JNUCC6_17125 [metN] + JNUCC6_10740 [metI]/JNUCC6_17130 [metI] + JNUCC6_10735 [metQ]/JNUCC6_17135 [metQ] (relation type not given)
- Sucrose/Maltose/alpha,alpha-Trehalose is linked to ugpC (relation type not given)
- Aldotetraouronic acid is linked to the complex of JNUCC6_06235 [lplC]/JNUCC6_21765 [lplC]/JNUCC6_02290 [lplC] + JNUCC6_02285 [lplB]/JNUCC6_06245 [lplB]/JNUCC6_21760 [lplB] + JNUCC6_02225 [lplA] group (JNUCC6_02225 [lplA], JNUCC6_06240 [lplA], JNUCC6_09290 [lplA], JNUCC6_21755 [lplA], JNUCC6_00640 [lplA], JNUCC6_02295 [lplA]) (relation type not given)
- Oligopeptide is linked to the complex of JNUCC6_12400 [oppF] group (JNUCC6_12400 [oppF], JNUCC6_04655 [oppF], JNUCC6_18605 [oppF], JNUCC6_22075 [oppF]) + JNUCC6_04650 [oppD]/JNUCC6_18600 [oppD]/JNUCC6_22070 [oppD] + JNUCC6_04645 [oppC] group (JNUCC6_04645 [oppC], JNUCC6_12405 [oppC], JNUCC6_18595 [oppC], JNUCC6_22065 [oppC]) + JNUCC6_04640 [oppB] group (JNUCC6_04640 [oppB], JNUCC6_12410 [oppB], JNUCC6_18590 [oppB], JNUCC6_22060 [oppB]) + JNUCC6_04635 [oppA] group (JNUCC6_04635 [oppA], JNUCC6_12390 [oppA], JNUCC6_18585 [oppA], JNUCC6_22080 [oppA]) (relation type not given)
- Dipeptide is linked to the complex of JNUCC6_11535 [dppD] + JNUCC6_11540 [dppC] + JNUCC6_11545 [dppB1] + JNUCC6_11530 [dppE] (relation type not given)
- N-Acetyl-D-glucosamine is linked to the complex of JNUCC6_05035 [ngcG] + JNUCC6_05040 [ngcF] + JNUCC6_05045 [ngcE] (relation type not given)
- Glutathione is linked to the complex of JNUCC6_00965 [gsiD]/JNUCC6_20975 [gsiD] + gsiC/JNUCC6_00960 [gsiC] + JNUCC6_00955 [gsiB]/JNUCC6_20965 [gsiB] (relation type not given)
- Nickel(2+) is linked to the complex of JNUCC6_00065 [nikE] + JNUCC6_00060 [nikD] + JNUCC6_00055 [nikC] + JNUCC6_00050 [nikB] + nikA (relation type not given)
- Cellobiose is linked to ugpC (relation type not given)
- alpha-1,5-L-Arabinobiose/alpha-1,5-L-Arabinotriose/alpha-1,5-L-Arabinotetraose is linked to ugpC (relation type not given)
- Chitobiose is linked to ugpC (relation type not given)
- D-Glucose/D-Mannose is linked to ugpC (relation type not given)
- Adenosine/Inosine/Uridine is linked to the complex of JNUCC6_20250 [bmpA] + JNUCC6_20265 [nupC] + JNUCC6_20255 [nupA] + JNUCC6_20260 [nupB] (relation type not given)
- Zinc cation is linked to the complex of JNUCC6_08165 [znuC] + JNUCC6_08160 [znuB] + JNUCC6_10235 [znuA] (relation type not given)
- Zinc cation/Manganese/Fe2+ is linked to the complex of JNUCC6_02360 [troB] + JNUCC6_02370 [troD] + JNUCC6_02365 [troC] + JNUCC6_02355 [troA] (relation type not given)
- AI-2/D-Ribose/D-Xylose is linked to the complex of JNUCC6_08350 [rbsA] + JNUCC6_08345 [rbsC] + JNUCC6_08340 [rbsB] (relation type not given)
- Cobalt ion is linked to the complex of cbiQ + JNUCC6_02590 [cbiM] + JNUCC6_02575 [cbiO] + JNUCC6_02585 [cbiN] (relation type not given)
- Nickel is linked to the complex of cbiQ + JNUCC6_02590 [cbiM] + JNUCC6_02575 [cbiO] (relation type not given)
- Biotin is linked to JNUCC6_04435 [bioY]/JNUCC6_16165 [bioY] (relation type not given)
- D-Rhamnose is linked to the complex of JNUCC6_09165 [rhaT] + JNUCC6_09155 [rhaQ] + JNUCC6_09160 [rhaP] + rhaS (relation type not given)
- Biotin is linked to the complex of JNUCC6_02915 [ecfT] group (JNUCC6_02915 [ecfT], JNUCC6_04395 [ecfT], JNUCC6_15575 [ecfT], JNUCC6_16615 [ecfT]) + JNUCC6_04405 [ecfA1]/JNUCC6_15565 [ecfA1]/JNUCC6_16620 [ecfA1] + JNUCC6_04435 [bioY]/JNUCC6_16165 [bioY] + JNUCC6_04400 [ecfA2]/JNUCC6_15570 [ecfA2]/JNUCC6_16625 [ecfA2] (relation type not given)

## Genes
- JNUCC6_12540: ABC transporter substrate-binding protein [K02012]
- JNUCC6_12535: iron ABC transporter permease [K02011]
- JNUCC6_12545: ABC transporter ATP-binding protein [K02010; EC 7.2.2.7]
- JNUCC6_19090: spermidine/putrescine ABC transporter substrate-binding protein [K11069]
- JNUCC6_19095: ABC transporter permease [K11070]
- JNUCC6_19100: ABC transporter permease [K11071]
- JNUCC6_19105: ABC transporter ATP-binding protein [K11072; EC 7.6.2.11]
- JNUCC6_01445: ABC transporter permease subunit [K02001]
- JNUCC6_01450: glycine betaine/L-proline ABC transporter ATP-binding protein [K02000; EC 7.6.2.9]
- JNUCC6_06730: ABC transporter permease/substrate-binding protein [K05845]
- JNUCC6_16085: osmoprotectant ABC transporter substrate-binding protein [K05845]
- JNUCC6_16080: ABC transporter permease [K05846]
- JNUCC6_16090: ABC transporter permease [K05846]
- JNUCC6_06735: ABC transporter ATP-binding protein [K05847; EC 7.6.2.9]
- JNUCC6_16075: betaine/proline/choline family ABC transporter ATP-binding protein [K05847; EC 7.6.2.9]
- ugpC (JNUCC6_02340): sn-glycerol-3-phosphate ABC transporter ATP-binding protein UgpC [K10112; EC 7.5.2.-]
- ugpC (JNUCC6_06255): sn-glycerol-3-phosphate ABC transporter ATP-binding protein UgpC [K10112; EC 7.5.2.-]
- JNUCC6_16215: extracellular solute-binding protein [K10117]
- JNUCC6_16220: sugar ABC transporter permease [K10118]
- JNUCC6_16225: carbohydrate ABC transporter permease [K10119]
- JNUCC6_02225: extracellular solute-binding protein [K17318]
- JNUCC6_06240: extracellular solute-binding protein [K17318]
- JNUCC6_09290: extracellular solute-binding protein [K17318]
- JNUCC6_21755: sugar ABC transporter substrate-binding protein [K17318]
- JNUCC6_00640: extracellular solute-binding protein [K17318]
- JNUCC6_02295: extracellular solute-binding protein [K17318]
- JNUCC6_02285: sugar ABC transporter permease [K17319]
- JNUCC6_06245: sugar ABC transporter permease [K17319]
- JNUCC6_21760: sugar ABC transporter permease [K17319]
- JNUCC6_06235: carbohydrate ABC transporter permease [K17320]
- JNUCC6_21765: carbohydrate ABC transporter permease [K17320]
- JNUCC6_02290: carbohydrate ABC transporter permease [K17320]
- JNUCC6_05045: carbohydrate ABC transporter substrate-binding protein [K10200]
- JNUCC6_05040: sugar ABC transporter permease [K10201]
- JNUCC6_05035: carbohydrate ABC transporter permease [K10202]
- JNUCC6_20250: BMP family protein [K07335]
- JNUCC6_20260: ABC transporter permease [K23535]
- JNUCC6_20265: ABC transporter permease [K23536]
- JNUCC6_20255: ABC transporter ATP-binding protein [K23537]
- JNUCC6_08340: ABC transporter substrate-binding protein [K10439]
- JNUCC6_08345: ABC transporter permease [K10440]
- JNUCC6_08350: sugar ABC transporter ATP-binding protein [K10441; EC 7.5.2.7]
- rhaS (JNUCC6_09150): rhamnose ABC transporter substrate-binding protein [K10559]
- JNUCC6_09160: ABC transporter permease [K10560]
- JNUCC6_09155: ABC transporter permease [K10561]
- JNUCC6_09165: sugar ABC transporter ATP-binding protein [K10562; EC 7.5.2.-]
- JNUCC6_08015: PstS family phosphate ABC transporter substrate-binding protein [K02040]
- pstC (JNUCC6_08010): phosphate ABC transporter permease subunit PstC [K02037]
- pstA (JNUCC6_08005): phosphate ABC transporter permease PstA [K02038]
- JNUCC6_08000: phosphate ABC transporter ATP-binding protein [K02036; EC 7.3.2.1]
- JNUCC6_16450: phosphate/phosphite/phosphonate ABC transporter substrate-binding protein [K02044]
- phnE (JNUCC6_16435): phosphonate ABC transporter, permease protein PhnE [K02042]
- phnE (JNUCC6_16440): phosphonate ABC transporter, permease protein PhnE [K02042]
- phnC (JNUCC6_16445): phosphonate ABC transporter ATP-binding protein [K02041; EC 7.3.2.2]
- JNUCC6_02150: amino acid ABC transporter substrate-binding protein [K02424]
- JNUCC6_02155: amino acid ABC transporter permease [K10009]
- JNUCC6_02160: amino acid ABC transporter ATP-binding protein [K10010; EC 7.4.2.1]
- JNUCC6_16065: transporter substrate-binding domain-containing protein [K16957]
- JNUCC6_16500: transporter substrate-binding domain-containing protein [K16957]
- JNUCC6_16060: amino acid ABC transporter permease [K16958]
- JNUCC6_16505: amino acid ABC transporter permease [K16958]
- JNUCC6_16055: amino acid ABC transporter permease [K16959]
- JNUCC6_16510: amino acid ABC transporter permease [K16959]
- JNUCC6_16050: amino acid ABC transporter ATP-binding protein [K16960; EC 7.4.2.1]
- JNUCC6_16485: amino acid ABC transporter ATP-binding protein [K16960; EC 7.4.2.1]
- JNUCC6_14980: transporter substrate-binding domain-containing protein [K17073]
- JNUCC6_14985: amino acid ABC transporter permease [K17074]
- JNUCC6_14990: amino acid ABC transporter ATP-binding protein [K17076]
- JNUCC6_15110: ABC transporter substrate-binding protein [K01999]
- JNUCC6_15115: branched-chain amino acid ABC transporter permease [K01997]
- JNUCC6_15120: branched-chain amino acid ABC transporter permease [K01998]
- JNUCC6_15125: ABC transporter ATP-binding protein [K01995]
- JNUCC6_15130: ABC transporter ATP-binding protein [K01996]
- JNUCC6_10735: MetQ/NlpA family ABC transporter substrate-binding protein [K02073]
- JNUCC6_17135: hypothetical protein [K02073]
- JNUCC6_10740: ABC transporter permease [K02072]
- JNUCC6_17130: ABC transporter permease [K02072]
- JNUCC6_10745: methionine ABC transporter ATP-binding protein [K02071]
- JNUCC6_17125: methionine ABC transporter ATP-binding protein [K02071]
- JNUCC6_04635: peptide ABC transporter substrate-binding protein [K15580]
- JNUCC6_12390: peptide ABC transporter substrate-binding protein [K15580]
- JNUCC6_18585: peptide ABC transporter substrate-binding protein [K15580]
- JNUCC6_22080: peptide ABC transporter substrate-binding protein [K15580]
- JNUCC6_04640: ABC transporter permease [K15581]
- JNUCC6_12410: ABC transporter permease [K15581]
- JNUCC6_18590: ABC transporter permease [K15581]
- JNUCC6_22060: ABC transporter permease [K15581]
- JNUCC6_04645: ABC transporter permease [K15582]
- JNUCC6_12405: ABC transporter permease [K15582]
- JNUCC6_18595: ABC transporter permease [K15582]
- JNUCC6_22065: ABC transporter permease [K15582]
- JNUCC6_04650: ABC transporter ATP-binding protein [K15583]
- JNUCC6_18600: ABC transporter ATP-binding protein [K15583]
- JNUCC6_22070: ABC transporter ATP-binding protein [K15583]
- JNUCC6_12400: ABC transporter ATP-binding protein [K10823]
- JNUCC6_04655: ABC transporter ATP-binding protein [K10823]
- JNUCC6_18605: ATP-binding cassette domain-containing protein [K10823]
- JNUCC6_22075: ABC transporter ATP-binding protein [K10823]
- JNUCC6_11530: peptide ABC transporter substrate-binding protein [K16199]
- JNUCC6_11545: ABC transporter permease [K16200]
- JNUCC6_11540: ABC transporter permease [K16201]
- JNUCC6_11535: ABC transporter ATP-binding protein [K16202]
- nikA (JNUCC6_00045): nickel ABC transporter, nickel/metallophore periplasmic binding protein [K15584]
- JNUCC6_00050: ABC transporter permease subunit [K15585]
- JNUCC6_00055: ABC transporter permease subunit [K15586]
- JNUCC6_00060: ABC transporter ATP-binding protein [K15587; EC 7.2.2.11]
- JNUCC6_00065: ABC transporter ATP-binding protein [K10824; EC 7.2.2.11]
- JNUCC6_00955: glutathione ABC transporter substrate-binding protein [K13889]
- JNUCC6_20965: glutathione ABC transporter substrate-binding protein [K13889]
- JNUCC6_00960: ABC transporter permease subunit [K13890]
- gsiC (JNUCC6_20970): glutathione ABC transporter permease GsiC [K13890]
- JNUCC6_00965: ABC transporter permease subunit [K13891]
- JNUCC6_20975: ABC transporter permease subunit [K13891]
- JNUCC6_10235: zinc ABC transporter substrate-binding protein [K09815]
- JNUCC6_08160: metal ABC transporter permease [K09816]
- JNUCC6_08165: ABC transporter ATP-binding protein [K09817; EC 7.2.2.20]
- JNUCC6_02355: zinc ABC transporter substrate-binding protein [K11707]
- JNUCC6_02365: metal ABC transporter permease [K11708]
- JNUCC6_02370: metal ABC transporter permease [K11709]
- JNUCC6_02360: metal ABC transporter ATP-binding protein [K11710; EC 7.2.2.5]
- JNUCC6_02585: energy-coupling factor ABC transporter substrate-binding protein [K02009]
- JNUCC6_02590: energy-coupling factor ABC transporter permease [K02007]
- cbiQ (JNUCC6_02580): cobalt ECF transporter T component CbiQ [K02008]
- JNUCC6_02575: ATP-binding cassette domain-containing protein [K02006]
- JNUCC6_04435: biotin transporter BioY [K03523]
- JNUCC6_16165: biotin transporter BioY [K03523]
- JNUCC6_02915: energy-coupling factor transporter transmembrane protein EcfT [K16785]
- JNUCC6_04395: energy-coupling factor transporter transmembrane protein EcfT [K16785]
- JNUCC6_15575: energy-coupling factor transporter transmembrane protein EcfT [K16785]
- JNUCC6_16615: energy-coupling factor transporter transmembrane protein EcfT [K16785]
- JNUCC6_04405: energy-coupling factor transporter ATPase [K16786; EC 7.-.-.-]
- JNUCC6_15565: energy-coupling factor ABC transporter ATP-binding protein [K16786; EC 7.-.-.-]
- JNUCC6_16620: ABC transporter ATP-binding protein [K16786; EC 7.-.-.-]
- JNUCC6_04400: energy-coupling factor transporter ATPase [K16787; EC 7.-.-.-]
- JNUCC6_15570: energy-coupling factor ABC transporter ATP-binding protein [K16787; EC 7.-.-.-]
- JNUCC6_16625: ABC transporter ATP-binding protein [K16787; EC 7.-.-.-]
- JNUCC6_10285: ABC transporter permease [K11051]
- JNUCC6_10290: ATP-binding cassette domain-containing protein [K11050]
- JNUCC6_02040: ABC transporter permease [K09692]
- JNUCC6_17805: ABC transporter permease [K09692]
- JNUCC6_02045: ATP-binding cassette domain-containing protein [K09693; EC 7.5.2.4]
- tagH (JNUCC6_17810): teichoic acids export ABC transporter ATP-binding subunit TagH [K09693; EC 7.5.2.4]
- JNUCC6_13645: ABC transporter permease [K09813]
- JNUCC6_13650: ABC transporter ATP-binding protein [K09814; EC 7.6.2.-]
- JNUCC6_21960: ABC transporter permease [K11632]
- JNUCC6_06105: ABC transporter permease [K11632]
- JNUCC6_15410: ABC transporter permease [K11632]
- JNUCC6_15965: FtsX-like permease family protein [K11632]
- JNUCC6_15960: ABC transporter ATP-binding protein [K11631]
- JNUCC6_06100: ABC transporter ATP-binding protein [K11631]
- JNUCC6_15405: ABC transporter ATP-binding protein [K11631]
- JNUCC6_21965: ABC transporter ATP-binding protein [K11631]
- JNUCC6_18445: ABC transporter permease [K09811]
- ftsE (JNUCC6_18440): cell division ATP-binding protein FtsE [K09812]
- JNUCC6_13230: ABC transporter permease [K16918]
- JNUCC6_13235: ABC transporter ATP-binding protein [K16920]
- JNUCC6_03860: ATP-binding cassette domain-containing protein [K18889]
- JNUCC6_11430: ABC transporter ATP-binding protein [K18889]
- JNUCC6_03855: ATP-binding cassette domain-containing protein [K18890]
- JNUCC6_11425: ABC transporter ATP-binding protein [K18890]
- JNUCC6_07025: ABC transporter ATP-binding protein [K18104; EC 7.6.2.2]
- JNUCC6_14905: ABC transporter ATP-binding protein [K18104; EC 7.6.2.2]
- JNUCC6_05120: ABC transporter ATP-binding protein [K18887]
- JNUCC6_06915: ABC transporter ATP-binding protein [K18887]
- JNUCC6_16955: ABC transporter ATP-binding protein [K18887]
- JNUCC6_05115: ABC transporter ATP-binding protein [K18888]
- JNUCC6_06910: ABC transporter ATP-binding protein [K18888]
- JNUCC6_16960: ABC transporter ATP-binding protein [K18888]
- abc-f (JNUCC6_06945): ABC-F type ribosomal protection protein [K19349]
